A KEGG organism pathway
Organism: Streptococcus ilei I-P16 (Prokaryotes > Bacteria > Bacilli > Streptococcus)
Derived from the reference map by orthology, which does not show that the pathway is active here.

Reactions
* Phosphatidate => CDP-diacylglycerol. CTP + Phosphatidate <=> Diphosphate + CDP-diacylglycerol (R01799, EC 2.7.7.41). Catalysed by phosphatidate cytidylyltransferase: N597_00780.
* 1,2-Diacyl-sn-glycerol => Phosphatidate. ATP + 1,2-Diacyl-sn-glycerol <=> ADP + Phosphatidate (R02240, EC 2.7.1.107). Catalysed by diacylglycerol kinase (ATP): N597_05380.
* sn-Glycerol 3-phosphate <=> Glycerone phosphate. sn-Glycerol 3-phosphate + NAD+ <=> Glycerone phosphate + NADH + H+ (R00842, EC 1.1.1.94). Catalysed by glycerol-3-phosphate dehydrogenase (NAD(P)+): N597_08370.
* 1-Acyl-sn-glycerol 3-phosphate => Phosphatidate. Phosphatidate + CoA <=> 1-Acyl-sn-glycerol 3-phosphate + Acyl-CoA (R02241, EC 2.3.1.51). Catalysed by 1-acyl-sn-glycerol-3-phosphate acyltransferase: N597_02560.
* sn-Glycerol 3-phosphate <=> Glycerone phosphate. sn-Glycerol 3-phosphate + NADP+ <=> Glycerone phosphate + NADPH + H+ (R00844, EC 1.1.1.94). Catalysed by glycerol-3-phosphate dehydrogenase (NAD(P)+): N597_08370.
* sn-Glycerol 3-phosphate <=> Glycerone phosphate. sn-Glycerol 3-phosphate + Oxygen <=> Glycerone phosphate + Hydrogen peroxide (R00846, EC 1.1.3.21). Catalysed by alpha-glycerophosphate oxidase: N597_05220.
* sn-Glycerol 3-phosphate => 1-Acyl-sn-glycerol 3-phosphate. Acyl phosphate + sn-Glycerol 3-phosphate <=> 1-Acyl-sn-glycerol 3-phosphate + Orthophosphate (R12241, EC 2.3.1.275). Catalysed by acyl phosphate:glycerol-3-phosphate acyltransferase: N597_03875.
* Ethanolamine <=> Acetaldehyde. Ethanolamine <=> Acetaldehyde + Ammonia (R00749, EC 4.3.1.7). Catalysed by ethanolamine ammonia-lyase large subunit: N597_05125; ethanolamine ammonia-lyase small subunit: N597_05120; ethanolamine utilization protein EutA: N597_05130.
* CDP-diacylglycerol => Phosphatidylglycerophosphate. CDP-diacylglycerol + sn-Glycerol 3-phosphate <=> CMP + Phosphatidylglycerophosphate (R01801, EC 2.7.8.5). Catalysed by CDP-diacylglycerol---glycerol-3-phosphate 3-phosphatidyltransferase: N597_09050.
* Phosphatidylglycerol => Cardiolipin. 2 Phosphatidylglycerol <=> Cardiolipin + Glycerol (R07390, EC 2.7.8.-). Catalysed by cardiolipin synthase A/B: N597_08740.

Compounds on the reference map, across all species
Acyl-CoA; L-Serine; Acetaldehyde; sn-Glycerol 3-phosphate; Glycerone phosphate; Choline; Phosphatidylcholine; Ethanolamine; CDP-diacylglycerol; CDP-choline; Phosphatidylglycerol; Ethanolamine phosphate; Phosphatidylethanolamine; Phosphatidate; CDP-glycerol; CDP-ethanolamine; Choline phosphate; sn-Glycerol 1-phosphate; 1,2-Diacyl-sn-glycerol; sn-Glycero-3-phosphocholine; 1-Acyl-sn-glycerol 3-phosphate; 1-Phosphatidyl-D-myo-inositol; N-Methylethanolamine phosphate; sn-Glycero-3-phosphoethanolamine; Phosphatidyl-N-methylethanolamine; Acetylcholine; Phosphatidylserine; Acylglycerone phosphate; 1-Acylglycerophosphoinositol; L-Serine-phosphoethanolamine; Phosphatidylglycerophosphate; 2-Acyl-sn-glycerol 3-phosphate; 1-Acyl-sn-glycero-3-phosphocholine; 2-Acyl-sn-glycero-3-phosphocholine; Phosphatidyl-N-dimethylethanolamine; 1-Acyl-sn-glycero-3-phosphoethanolamine; 3-(O-Geranylgeranyl)-sn-glycerol 1-phosphate; 2,3-Bis-(O-geranylgeranyl)-sn-glycerol 1-phosphate; 2-Acyl-sn-glycero-3-phosphoethanolamine; 2-Acyl-sn-glycero-3-phosphoserine; Aminoacyl-phosphatidylglycerol; Cardiolipin; Triethanolamine; Diethanolamine; Phosphodimethylethanolamine; CDP-2,3-bis-(O-geranylgeranyl)-sn-glycerol; 1-Acyl-sn-glycero-3-phosphoserine; 1-Acyl-sn-glycero-3-phosphoglycerol; Monolysocardiolipin; Diacylglycerylhomoserine; Diacylglyceryl-N,N,N-trimethylhomoserine; 2,3-Bis-(O-geranylgeranyl)-sn-glycero-1-phospho-L-serine; 2,3-Bis-(O-phytanyl)-sn-glycerol 1-phosphate; Heptaprenylglyceryl phosphate; Heptaprenylglycerol; Diacetylheptaprenylglycerol

This pathway is Glycerophospholipid metabolism - Streptococcus ilei I-P16.
KEGG pathway sip00564
Class: Metabolism > Lipid metabolism

Related pathways
* Glycolysis / Gluconeogenesis; Glycine, serine and threonine metabolism; Glycerolipid metabolism; Inositol phosphate metabolism; Pyruvate metabolism
